Alpha-ribazole biosynthesis in Halopseudomonas bauzanensis

Class: Nucleoside biosynthesis. Proteins placed by automatic annotation (unreviewed entries).

Sub-pathway: alpha-ribazole from 5,6-dimethylbenzimidazole
Step 1 of 2: nicotinate-nucleotide--dimethylbenzimidazole phosphoribosyltransferase (EC 2.4.2.21). Genes: cobT (SAMN04487855_2353, A0A1H9UQN9)
  5,6-dimethylbenzimidazole + nicotinate beta-D-ribonucleotide = alpha-ribazole 5'-phosphate + nicotinate + H(+) [RHEA:11196]
